Organism: Neisseria animaloris. Proteins placed by automatic annotation (unreviewed entries).

Member: glycine hydroxymethyltransferase (EC 2.1.2.1). Genes: glyA (NCTC12227_00604, A0A448UAG4)
  (6R)-5,10-methylene-5,6,7,8-tetrahydrofolate + glycine + H2O = (6S)-5,6,7,8-tetrahydrofolate + L-serine [RHEA:15481]
Member: methylenetetrahydrofolate reductase (NADH) (EC 1.5.1.54); methylenetetrahydrofolate reductase [NAD(P)H] (EC 1.5.1.20). Genes: metF (NCTC12227_01504, A0A448UCX9)
  (6S)-5-methyl-5,6,7,8-tetrahydrofolate + NAD(+) = (6R)-5,10-methylene-5,6,7,8-tetrahydrofolate + NADH + H(+) [RHEA:19821]
Member: formate--tetrahydrofolate ligase (EC 6.3.4.3). Genes: fhs (NCTC12227_00077, A0A448U8Y2)
  (6S)-5,6,7,8-tetrahydrofolate + formate + ATP = (6R)-10-formyltetrahydrofolate + ADP + phosphate [RHEA:20221]
Member: methylenetetrahydrofolate dehydrogenase (NADP(+)) (EC 1.5.1.5); methenyltetrahydrofolate cyclohydrolase (EC 3.5.4.9). Genes: folD (NCTC12227_00082, A0A3S4YG05)
  (6R)-5,10-methylene-5,6,7,8-tetrahydrofolate + NADP(+) = (6R)-5,10-methenyltetrahydrofolate + NADPH [RHEA:22812]
  (6R)-5,10-methenyltetrahydrofolate + H2O = (6R)-10-formyltetrahydrofolate + H(+) [RHEA:23700]

Pathway: tetrahydrofolate interconversion (one-carbon metabolism) in Neisseria animaloris.
